UMP biosynthesis via de novo pathway in Paenibacillus wynnii

Class: Pyrimidine metabolism. Proteins placed by automatic annotation (unreviewed entries).

Sub-pathway: (S)-dihydroorotate from bicarbonate
Step 1 of 3: carbamoyl-phosphate synthase (glutamine-hydrolyzing) (EC 6.3.5.5); carbamoyl-phosphate synthase (ammonia) (EC 6.3.4.16). Genes: carB (PWYN_26470, A0A098M7S5)
  hydrogencarbonate + L-glutamine + 2 ATP + H2O = carbamoyl phosphate + L-glutamate + 2 ADP + phosphate + 2 H(+) [RHEA:18633]
  hydrogencarbonate + NH4(+) + 2 ATP = carbamoyl phosphate + 2 ADP + phosphate + 2 H(+) [RHEA:18029]
Step 2 of 3: aspartate carbamoyltransferase (EC 2.1.3.2). Genes: pyrB (PWYN_26485, A0A098M686)
  carbamoyl phosphate + L-aspartate = N-carbamoyl-L-aspartate + phosphate + H(+) [RHEA:20013]
Step 3 of 3: dihydroorotase (EC 3.5.2.3). Genes: pyrC (PWYN_26480, A0A098M689)
  (S)-dihydroorotate + H2O = N-carbamoyl-L-aspartate + H(+) [RHEA:24296]

Sub-pathway: orotate from (S)-dihydroorotate (quinone route)
Step 1 of 1: dihydroorotate dehydrogenase (quinone) (EC 1.3.5.2); dihydroorotate dehydrogenase (NAD(+)) (EC 1.3.1.14). Genes: pyrD (PWYN_17330, A0A098M2F4)
  (S)-dihydroorotate + a quinone = orotate + a quinol [RHEA:30187]
  (S)-dihydroorotate + NAD(+) = orotate + NADH + H(+) [RHEA:13513]

Sub-pathway: UMP from orotate
Step 1 of 2: orotate phosphoribosyltransferase (EC 2.4.2.10). Genes: pyrE (PWYN_26460, A0A098M7S0)
  orotidine 5'-phosphate + diphosphate = orotate + 5-phospho-alpha-D-ribose 1-diphosphate [RHEA:10380]
Step 2 of 2: orotidine-5'-phosphate decarboxylase (EC 4.1.1.23). Genes: pyrF (PWYN_26465, A0A098M977)
  orotidine 5'-phosphate + H(+) = UMP + CO2 [RHEA:11596]

Not placed at a step:
Member: dihydroorotate oxidase (fumarate) (EC 1.3.98.1). Genes: pyrD (PWYN_21725, A0A098M3Y3)
  (S)-dihydroorotate + fumarate = orotate + succinate [RHEA:30059]
  (S)-dihydroorotate + A = orotate + AH2 [RHEA:18073]
